vitamin B6 metabolic pathway
Rattus rattus, Rat Genome Database Pathway Ontology annotations

Those metabolic reactions involving vitamin B6 - a water-soluble vitamin that exists in several forms. Vitamin B6 is required for many enzymatic reactions as the active pyridoxal 5'-phosphate (PLP) form. A number of organisms can carry out de novo synthesis of vitamin B6; humans derive it from diet.

Identifier: PW:0000138
Parent terms: is a metabolic pathway of cofactors, vitamins, nutrients
Evidence codes: ISO sequence orthology

Genes annotated directly (3):
- Alpl (alkaline phosphatase, biomineralization associated): ISO from SMPDB
- Pdxp (pyridoxal phosphatase): ISO from SMPDB
- Pnpo (pyridoxamine 5'-phosphate oxidase): ISO from SMPDB
